A KEGG organism pathway
Organism: Psychrobacter cibarius (Prokaryotes > Bacteria > other Gammaproteobacteria > Psychrobacter)
Projected from a reference pathway through KEGG orthologs, so not all of it need apply to this organism.

## Reaction sequence 1
1. Acetyl-CoA + Oxaloacetate <=> Citrate. Citrate + CoA <=> Acetyl-CoA + H2O + Oxaloacetate (R00351, EC 2.3.3.1, 2.3.3.5). Catalysed by citrate synthase: gltA (Q6344_00630); 2-methylcitrate synthase: prpC (Q6344_07015).
2. Citrate <=> Isocitrate. Citrate <=> cis-Aconitate + H2O (R01325, EC 4.2.1.3). Catalysed by aconitate hydratase: acnA (Q6344_13865); aconitate hydratase 2 / 2-methylisocitrate dehydratase: acnB (Q6344_09615). Then: Isocitrate <=> cis-Aconitate + H2O (R01900, EC 4.2.1.3). Catalysed by aconitate hydratase: acnA; aconitate hydratase 2 / 2-methylisocitrate dehydratase: acnB. Alternatively: Citrate <=> Isocitrate (R01324, EC 4.2.1.3). Catalysed by aconitate hydratase: acnA; aconitate hydratase 2 / 2-methylisocitrate dehydratase: acnB.
3. Isocitrate => 2-Oxoglutarate. Isocitrate + NADP+ <=> Oxalosuccinate + NADPH + H+ (R01899, EC 1.1.1.42). Catalysed by isocitrate dehydrogenase: icd (Q6344_01865), Q6344_01870. Then: Oxalosuccinate <=> 2-Oxoglutarate + CO2 (R00268, EC 1.1.1.42). Catalysed by isocitrate dehydrogenase: icd, Q6344_01870. Alternatively: Isocitrate + NADP+ <=> 2-Oxoglutarate + CO2 + NADPH + H+ (R00267, EC 1.1.1.42). Catalysed by isocitrate dehydrogenase: icd, Q6344_01870.
4. 2-Oxoglutarate + Enzyme N6-(lipoyl)lysine => [Dihydrolipoyllysine-residue succinyltransferase] S-succinyldihydrolipoyllysine. 2-Oxoglutarate + Thiamin diphosphate <=> 3-Carboxy-1-hydroxypropyl-ThPP + CO2 (R00621, EC 1.2.4.2). Catalysed by 2-oxoglutarate dehydrogenase E1 component: Q6344_00655. Then: 3-Carboxy-1-hydroxypropyl-ThPP + Enzyme N6-(lipoyl)lysine <=> [Dihydrolipoyllysine-residue succinyltransferase] S-succinyldihydrolipoyllysine + Thiamin diphosphate (R03316, EC 1.2.4.2). Catalysed by 2-oxoglutarate dehydrogenase E1 component: Q6344_00655. Alternatively: 2-Oxoglutarate + Enzyme N6-(lipoyl)lysine <=> [Dihydrolipoyllysine-residue succinyltransferase] S-succinyldihydrolipoyllysine + CO2 (R01700, EC 1.2.4.2). Catalysed by 2-oxoglutarate dehydrogenase E1 component: Q6344_00655.
5. [Dihydrolipoyllysine-residue succinyltransferase] S-succinyldihydrolipoyllysine <=> Succinyl-CoA + Enzyme N6-(dihydrolipoyl)lysine. Succinyl-CoA + Enzyme N6-(dihydrolipoyl)lysine <=> CoA + [Dihydrolipoyllysine-residue succinyltransferase] S-succinyldihydrolipoyllysine (R02570, EC 2.3.1.61). Catalysed by 2-oxoglutarate dehydrogenase E2 component (dihydrolipoamide succinyltransferase): odhB (Q6344_00660).
6. Enzyme N6-(dihydrolipoyl)lysine <=> Enzyme N6-(lipoyl)lysine. Enzyme N6-(dihydrolipoyl)lysine + NAD+ <=> Enzyme N6-(lipoyl)lysine + NADH + H+ (R07618, EC 1.8.1.4). Catalysed by dihydrolipoyl dehydrogenase: lpdA (Q6344_00665), Q6344_09515.
7. Succinyl-CoA <=> Succinate. ATP + Succinate + CoA <=> ADP + Orthophosphate + Succinyl-CoA (R00405, EC 6.2.1.5). Catalysed by succinyl-CoA synthetase alpha subunit: sucD (Q6344_00675); succinyl-CoA synthetase beta subunit: sucC (Q6344_00670).
8. Succinate <=> Fumarate. Quinone + Succinate <=> Hydroquinone + Fumarate (R02164, EC 1.3.5.1). Catalysed by succinate dehydrogenase flavoprotein subunit: sdhA (Q6344_00645); succinate dehydrogenase iron-sulfur subunit: Q6344_00650; succinate dehydrogenase cytochrome b subunit: sdhC (Q6344_00635); succinate dehydrogenase membrane anchor subunit: sdhD (Q6344_00640).
9. Fumarate <=> (S)-Malate. (S)-Malate <=> Fumarate + H2O (R01082, EC 4.2.1.2). Catalysed by fumarate hydratase, class II: fumC (Q6344_11160).
10. (S)-Malate <=> Oxaloacetate. (S)-Malate + NAD+ <=> Oxaloacetate + NADH + H+ (R00342, EC 1.1.1.37). Catalysed by malate dehydrogenase: Q6344_12060.

## Reaction sequence 2
1. Pyruvate + Thiamin diphosphate => 2-(alpha-Hydroxyethyl)thiamine diphosphate. Pyruvate + Thiamin diphosphate <=> 2-(alpha-Hydroxyethyl)thiamine diphosphate + CO2 (R00014, EC 1.2.4.1). Catalysed by pyruvate dehydrogenase E1 component: aceE (Q6344_05390).
2. 2-(alpha-Hydroxyethyl)thiamine diphosphate + Enzyme N6-(lipoyl)lysine <=> [Dihydrolipoyllysine-residue acetyltransferase] S-acetyldihydrolipoyllysine + Thiamin diphosphate (R03270, EC 1.2.4.1). Catalysed by pyruvate dehydrogenase E1 component: aceE.
3. [Dihydrolipoyllysine-residue acetyltransferase] S-acetyldihydrolipoyllysine <=> Acetyl-CoA + Enzyme N6-(dihydrolipoyl)lysine. Acetyl-CoA + Enzyme N6-(dihydrolipoyl)lysine <=> CoA + [Dihydrolipoyllysine-residue acetyltransferase] S-acetyldihydrolipoyllysine (R02569, EC 2.3.1.12). Catalysed by pyruvate dehydrogenase E2 component (dihydrolipoyllysine-residue acetyltransferase): Q6344_05395.
- Alternative to steps 1-3: Pyruvate => Acetyl-CoA. Pyruvate + CoA + NAD+ <=> Acetyl-CoA + CO2 + NADH + H+ (R00209, EC 1.2.1.104). Catalysed by pyruvate dehydrogenase E1 component: aceE; dihydrolipoyl dehydrogenase: lpdA, Q6344_09515; pyruvate dehydrogenase E2 component (dihydrolipoyllysine-residue acetyltransferase): Q6344_05395.
4. Enzyme N6-(dihydrolipoyl)lysine <=> Enzyme N6-(lipoyl)lysine. Reaction R07618 (lpdA, Q6344_09515), as in step 6 of reaction sequence 1.

## Compounds on the reference map, across all species
Pyruvate; Acetyl-CoA; 2-Oxoglutarate; Oxaloacetate; Succinate; Thiamin diphosphate; Phosphoenolpyruvate; Succinyl-CoA; Fumarate; (S)-Malate; Citrate; Isocitrate; cis-Aconitate; 2-(alpha-Hydroxyethyl)thiamine diphosphate; Oxalosuccinate; 3-Carboxy-1-hydroxypropyl-ThPP; Enzyme N6-(lipoyl)lysine; Enzyme N6-(dihydrolipoyl)lysine; [Dihydrolipoyllysine-residue succinyltransferase] S-succinyldihydrolipoyllysine; [Dihydrolipoyllysine-residue acetyltransferase] S-acetyldihydrolipoyllysine

The pathway described above: Citrate cycle (TCA cycle) - Psychrobacter cibarius
KEGG pathway pcia00020
Class: Metabolism > Carbohydrate metabolism

The citrate cycle (TCA cycle, Krebs cycle) is an important aerobic pathway for the final steps of the oxidation of carbohydrates and fatty acids. The cycle starts with acetyl-CoA, the activated form of acetate, derived from glycolysis and pyruvate oxidation for carbohydrates and from beta oxidation of fatty acids. The two-carbon acetyl group in acetyl-CoA is transferred to the four-carbon compound of oxaloacetate to form the six-carbon compound of citrate. In a series of reactions two carbons in citrate are oxidized to CO2 and the reaction pathway supplies NADH for use in the oxidative phosphorylation and other metabolic processes. The pathway also supplies important precursor metabolites including 2-oxoglutarate. At the end of the cycle the remaining four-carbon part is transformed back to oxaloacetate. According to the genome sequence data, many organisms seem to lack genes for the full cycle, but contain genes for specific segments.

## Modules complete in this genome
- Citrate cycle, first carbon oxidation, oxaloacetate => 2-oxoglutarate (M00010)
- Citrate cycle, second carbon oxidation, 2-oxoglutarate => oxaloacetate (M00011)
- Citrate cycle (TCA cycle, Krebs cycle) (M00009)
- Pyruvate oxidation, pyruvate => acetyl-CoA (M00307)
- Methylcitrate cycle (M00982)

## Related pathways
- Glycolysis / Gluconeogenesis; Ascorbate and aldarate metabolism; Fatty acid biosynthesis; Fatty acid degradation; Oxidative phosphorylation; Arginine biosynthesis; Alanine, aspartate and glutamate metabolism; Valine, leucine and isoleucine degradation; Tyrosine metabolism; D-Amino acid metabolism; Glyoxylate and dicarboxylate metabolism
